Organism: Triticum aestivum
Source: MapMan bin assignment (PLAZA 5.0)

Genes assigned to this bin (6):
LOC123052869, LOC123147458, LOC123160299, LOC123167202, LOC123188757, TraesCS2B03G0697900

MapMan bin: Carbohydrate metabolism > nucleotide sugar biosynthesis > UDP-N-acetylglucosamine biosynthesis > salvage biosynthesis > N-acetylglucosamine kinase
Identifier: 3.13.9.2.1
Parent bin: Carbohydrate metabolism > nucleotide sugar biosynthesis > UDP-N-acetylglucosamine biosynthesis > salvage biosynthesis
